Organism: Ananas comosus
Source: MapMan bin assignment (PLAZA 5.0)

Genes assigned to this bin (1):
- LOC109715895 (protein C2-DOMAIN ABA-RELATED 4-like)

MapMan bin: Phytohormone action > abscisic acid > perception and signalling > receptor activities > recruitment factor (CAR)
Identifier: 11.1.2.1.2
Parent bin: Phytohormone action > abscisic acid > perception and signalling > receptor activities
